Urea degradation in Catellatospora citrea

Class: Nitrogen metabolism. Proteins placed by automatic annotation (unreviewed entries).

Sub-pathway: CO(2) and NH(3) from urea (urease route)
Step 1 of 1: urease (EC 3.5.1.5). Genes: ureA (Cci01nite_12660, A0A8J3KAU9), ureB (Cci01nite_12670, A0A8J3KBV3), ureC (Cci01nite_12680, A0A8J3KJB1)
  urea + 2 H2O + H(+) = hydrogencarbonate + 2 NH4(+) [RHEA:20557]
